Organism: Selaginella moellendorffii
Source: MapMan bin assignment (PLAZA 5.0)

Genes assigned to this bin (3):
- SMO116G0488
- SMO146G0114
- SMO173G0077

MapMan bin: Coenzyme metabolism > NAD/NADP biosynthesis > Preiss-Handler salvage pathway > nicotinamidase (NIC)
Identifier: 7.9.2.1
Parent bin: Coenzyme metabolism > NAD/NADP biosynthesis > Preiss-Handler salvage pathway
